Organism: Citrus sinensis
Source: SweetorangeCyc enzyme list, placed on PMN pathways by enzyme name (computationally predicted pathway/genome database)

Reaction steps:
1. ternatin C5 + 1-O-coumaroyl-β-D-glucose => ternatin C3 + D-glucopyranose (EC 2.3.1.-)
   enzyme: delphinidin 3-(6\"-malonyl)glucoside-3',5'-diglucoside 6\"'-p-coumaroyltransferase, encoded by ORANGE1.1G012205M.G, ORANGE1.1G012276M.G, ORANGE1.1G012236M.G

Genes (3): ORANGE1.1G012205M.G, ORANGE1.1G012276M.G, ORANGE1.1G012236M.G

The pathway described above is: ternatin C3 biosynthesis

Identifier: PWY-7280
Pathway class: Anthocyanin Biosynthesis
Linked pathways: ternatin C5 -> ternatin C5 biosynthesis
Expected taxonomic range: Magnoliopsida
Expected taxonomic range: Magnoliopsida
References: PMID 12482461, 14568080, 8991946, 9834153, 20054474

Summary (from the reference record of this pathway):
Ternatins are a group of 15 polyacetylated delphinidin glucosides that confer blue color to the petals of butterfly pea (Clitoria ternatea). The general structure of ternatins consists of malonylated delphinidin 3,3',5'-triglucosides having 3',5'-side chains with alternating D-glucose and p-coumaric acid units of varying lengths [PMID 8991946] [PMID 12482461]. Ternatins are categorized into three major groups, the A, B and D series that are characterized by either two D-glucose attached to the 3' and 5' position of the B-ring (A-series), a D-glucose and an acylated (p-coumaric acid) glucose chain (B-series) or two acylated glucose units (D-series) affixed to this position [PMID 9834153]. The variation of flower color depends on the chemical composition of the involved anthocyanins [PMID 20054474]. The blue flower color of butterfly-pea changes to other hues, such as mauve and white because of the lack of ternatins that contain acylated glucose units and an overall decreased content of anthocyanins [PMID 14568080]. The simplest ternatin is ternatin C5 (see ternatin C5 biosynthesis), which is the starting point for the formation of more complex ternatins, such as ternatin C3 (this pathway) and the most complex ternatin A1 and its intermediates. Ternatin C3 is an intermediate towards the formation of ternatin A1 which is formed through a series of acylation and glucosylation steps, however, the actual sequence and corresponding enzymes of this pathway remain to be characterized. The enzyme catalyzing the acylation of ternatin C5 to form ternatin C3 has been purified and cloned from petals of Clitoria ternatea and shown to belong to the class of serine carboxypeptide like acyltransferases utilizing 1-O-(4-coumaroyl)-β-D-glucose as acyl donor.
